One subsystem of EMBL GEMs Nitrococcus mobilis Nb 231, a genome-scale metabolic model of Nitrococcus mobilis Nb 231: 6 reactions and 7 genes.
The model file names no subsystems; reactions are grouped by the subsystem or pathway that their identifiers have in BiGG, VMH, KEGG or MetaCyc, so a group may be only a fragment of its pathway.

reaction | equation | compartment | EC | gene rule | PMID
Lysine oxygenase | L-Lysine + O2 → CO2 + H+ + H2O + 5-Aminopentanamide | cytosol | 1.13.12.2 | - | -
APENTAMAH | H2O + 5-Aminopentanamide → 5-Aminopentanoate + Ammonia | cytosol | 3.5.1.30 | WP_005005161.1 | -
5-aminopentanoate:2-oxoglutarate aminotransferase | 2-Oxoglutarate + 5-Aminopentanoate ⇌ L-Glutamate + 5-Oxopentanoate | cytosol | 2.6.1.48 | WP_005005149.1 | -
Glutarate-semialdehyde:NAD+ oxidoreductase | H2O + Nicotinamide adenine dinucleotide + 5-Oxopentanoate → 2 H+ + Nicotinamide adenine dinucleotide - reduced + Glutarate | cytosol | 1.2.1.20 | WP_005000104.1 or WP_005001873.1 or WP_005005150.1 | -
Glutaryl-CoA synthetase | ATP + Coenzyme A + Glutarate → ADP + Phosphate + Glutaryl-CoA | cytosol | 6.2.1.6 | WP_005002087.1 | -
Glutaryl-CoA dehydrogenase (citosol) | Flavin adenine dinucleotide oxidized + H+ + Glutaryl-CoA → Crotonoyl-CoA + CO2 + Flavin adenine dinucleotide reduced | cytosol | 1.3.99.7 | WP_005000231.1 | -

Genes: WP_005005161.1, WP_005005149.1, WP_005002087.1, WP_005000231.1, WP_005000104.1, WP_005001873.1, WP_005005150.1

Subsystem: Lysine metabolism